Molybdopterin biosynthesis in Rhizobium rosettiformans

Class: Cofactor biosynthesis. Proteins placed by automatic annotation (unreviewed entries).

Member: molybdopterin synthase (EC 2.8.1.12). Genes: HNR26_000086 (A0A7W8MAK2)
  2 [molybdopterin-synthase sulfur-carrier protein]-C-terminal-Gly-aminoethanethioate + cyclic pyranopterin phosphate + H2O = molybdopterin + 2 [molybdopterin-synthase sulfur-carrier protein]-C-terminal Gly-Gly + 2 H(+) [RHEA:26333]
Member: molybdopterin molybdotransferase (EC 2.10.1.1). Genes: HNR26_002478 (A0A7W8HQF8), HNR26_004685 (A0A7W8HUM0)
  adenylyl-molybdopterin + molybdate = Mo-molybdopterin + AMP + H(+) [RHEA:35047]
Member: GTP 3',8-cyclase (EC 4.1.99.22). Genes: moaA (HNR26_003070, A0A7W8HRT8)
  GTP + AH2 + S-adenosyl-L-methionine = (8S)-3',8-cyclo-7,8-dihydroguanosine 5'-triphosphate + 5'-deoxyadenosine + L-methionine + A + H(+) [RHEA:49576]
Member: cyclic pyranopterin monophosphate synthase (EC 4.6.1.17). Genes: moaC (HNR26_002477, A0A7W8HQX1)
  (8S)-3',8-cyclo-7,8-dihydroguanosine 5'-triphosphate = cyclic pyranopterin phosphate + diphosphate [RHEA:49580]
Other members. Genes: HNR26_000678 (A0A7W8HM45)
